Organism: Pseudoxanthomonas spadix BD-a59, genome GCF_000233915.3 (Gammaproteobacteria); 4 of 10 orthologous groups of one pathway present.

- AcoB, Pyruvate/2-oxoglutarate/acetoin dehydrogenase complex, dehydrogenase (E1) component, beta subunit (COG0022; EC 1.2.4.1): DSC_RS14520 (WP_238527756.1, 334 aa)
- AceF, Pyruvate/2-oxoglutarate dehydrogenase complex, dihydrolipoamide acyltransferase (E2) component (COG0508; EC 2.3.1.12): DSC_RS06840 (WP_014160417.1, 408 aa), DSC_RS13610 (WP_014161768.1, 738 aa), DSC_RS13615 (WP_014161769.1, 484 aa), DSC_RS14530 (WP_014161959.1, 476 aa)
- AcoA, TPP-dependent pyruvate or acetoin dehydrogenase subunit alpha (COG1071; EC 1.2.4.1): DSC_RS14515 (WP_014161956.1, 361 aa)
- AceE, Pyruvate dehydrogenase complex, dehydrogenase (E1) component (COG2609; EC 1.2.4.1): DSC_RS01165 (WP_043290291.1, 897 aa)
Not found in this genome: PorA (COG0674), PorB (COG1013), PorG (COG1014), PorD (COG1144), PflD (COG1882), PDC1 (COG3961)

Pathway or system: Pyruvate oxidation.
